Glycine, serine and threonine metabolism in Mycolicibacterium smegmatis MC2 155
Subsystem of KBase model GCF_000015005.1, a genome-scale metabolic model of Mycolicibacterium smegmatis MC2 155. It holds 27 reactions and 50 genes.
The model file names no subsystems; reactions are grouped by the subsystem or pathway that their identifiers have in BiGG, VMH, KEGG or MetaCyc, so a group may be only a fragment of its pathway.

1. ATP:L-aspartate 4-phosphotransferase (rxn00337_c0), EC 2.7.2.4
   ATP + L-Aspartate <-> ADP + 4-Phospho-L-aspartate  (cytosol)
   Genes: MSMEG_6257
   KEGG R00480

2. L-Aspartate-4-semialdehyde:NADP+ oxidoreductase (phosphorylating) (rxn01643_c0), EC 1.2.1.11
   NADPH + H+ + 4-Phospho-L-aspartate -> NADP + Phosphate + L-Aspartate4-semialdehyde  (cytosol)
   Genes: MSMEG_6256
   KEGG R02291

3. L-Homoserine:NAD+ oxidoreductase (rxn01301_c0), EC 1.1.1.3
   NAD + L-Homoserine <-> NADH + H+ + L-Aspartate4-semialdehyde  (cytosol)
   Genes: MSMEG_4957 and MSMEG_0894
   KEGG R01773

4. L-Homoserine:NADP+ oxidoreductase (rxn01302_c0), EC 1.1.1.3
   NADP + L-Homoserine <-> NADPH + H+ + L-Aspartate4-semialdehyde  (cytosol)
   Genes: MSMEG_4957 and MSMEG_0894
   KEGG R01775

5. ATP:(R)-glycerate 3-phosphotransferase (rxn01102_c0), EC 2.7.1.31
   ATP + Glycerate <-> ADP + H+ + 3-Phosphoglycerate  (cytosol)
   Genes: MSMEG_2528
   KEGG R01514

6. 3-Phospho-D-glycerate:NAD+ 2-oxidoreductase (rxn01101_c0), EC 1.1.1.95
   NAD + 3-Phosphoglycerate <-> NADH + H+ + 3-Phosphonooxypyruvate  (cytosol)
   Genes: MSMEG_3422 and MSMEG_6115 and MSMEG_6126 and MSMEG_0604 and MSMEG_2550 and MSMEG_2496 and MSMEG_2378 and MSMEG_2529
   KEGG R01513

7. 3-Phosphoserine:2-oxoglutarate aminotransferase (rxn02914_c0), EC 2.6.1.52
   2-Oxoglutarate + phosphoserine <-> L-Glutamate + 3-Phosphonooxypyruvate  (cytosol)
   Genes: MSMEG_5684
   KEGG R04173

8. Sarcosine:oxygen oxidoreductase (demethylating) (rxn00433_c0), EC 1.5.3.1
   H2O + O2 + Sarcosine -> H2O2 + Glycine + Formaldehyde  (cytosol)
   Genes: MSMEG_6264 and MSMEG_0665
   KEGG R00610

9. 5,10-Methylenetetrahydrofolate:glycine hydroxymethyltransferase (rxn00692_c0), EC 2.1.2.1
   H2O + Glycine + 5-10-Methylenetetrahydrofolate <-> L-Serine + Tetrahydrofolate  (cytosol)
   Genes: MSMEG_5249
   KEGG R00945

10. L-serine ammonia-lyase (rxn00165_c0), EC 4.2.1.13, 4.3.1.17, 4.3.1.19
   L-Serine -> NH3 + Pyruvate  (cytosol)
   Genes: MSMEG_3440
   KEGG R00220

11. L-serine hydro-lyase [adding 1-C-(indol-3-yl)glycerol 3-phosphate; L-tryptophan and glyceraldehyde-3-phosphate-forming] (rxn01964_c0), EC 4.2.1.20
   L-Serine + Indoleglycerol phosphate -> H2O + L-Tryptophan + Glyceraldehyde3-phosphate  (cytosol)
   Genes: MSMEG_3221 and MSMEG_3220
   KEGG R02722

12. S-aminomethyldihydrolipoylprotein:(6S)-tetrahydrofolate aminomethyltransferase (ammonia-forming) (rxn06600_c0), EC 2.1.2.10
   Tetrahydrofolate + S-Aminomethyldihydrolipoylprotein -> NH3 + 5-10-Methylenetetrahydrofolate + Dihydrolipolprotein  (cytosol)
   Genes: MSMEG_3648 and MSMEG_4278
   KEGG R04125

13. dihydrolipoylprotein:NAD+ oxidoreductase (rxn06493_c0), EC 1.8.1.4
   NAD + Dihydrolipolprotein <-> NADH + H+ + Lipoylprotein  (cytosol)
   Genes: (MSMEG_1735 and MSMEG_0903) or (MSMEG_3642 and MSMEG_3648) or MSMEG_3648
   KEGG R03815

14. glycine:lipoylprotein oxidoreductase (decarboxylating and acceptor-aminomethylating) (rxn06377_c0), EC 1.4.4.2
   Glycine + H+ + Lipoylprotein -> CO2 + S-Aminomethyldihydrolipoylprotein  (cytosol)
   Genes: MSMEG_3642
   KEGG R03425

15. glycine:oxygen oxidoreductase (deaminating) (rxn00269_c0), EC 1.4.3.19, 1.4.3.2, 1.4.3.3
   H2O + O2 + Glycine -> NH3 + H2O2 + Glyoxalate  (cytosol)
   Genes: MSMEG_0791
   KEGG R00366

16. L-threonine acetaldehyde-lyase (glycine-forming) (rxn00541_c0), EC 4.1.2.5
   L-Threonine <-> Glycine + Acetaldehyde  (cytosol)
   Genes: MSMEG_4454
   KEGG R00751

17. Aminoacetone:oxygen oxidoreductase(deaminating)(flavin-containing) (rxn01833_c0), EC 1.4.3.21, 1.4.3.4
   H2O + O2 + Aminoacetone -> NH3 + H2O2 + 2-Oxopropanal  (cytosol)
   Genes: MSMEG_2526 and MSMEG_3847
   KEGG R02529

18. D-Glycerate:NADP+ 2-oxidoreductase (rxn01013_c0), EC 1.1.1.79, 1.1.1.81
   NADP + Glycerate <-> NADPH + H+ + Hydroxypyruvate  (cytosol)
   Genes: MSMEG_6299
   KEGG R01392

19. D-Glycerate:NAD+ 2-oxidoreductase (rxn01011_c0), EC 1.1.1.26, 1.1.1.29, 1.1.1.81
   NAD + Glycerate <-> NADH + H+ + Hydroxypyruvate  (cytosol)
   Genes: MSMEG_6299
   KEGG R01388

20. ATP:L-homoserine O-phosphotransferase (rxn01300_c0), EC 2.7.1.39
   ATP + L-Homoserine <-> ADP + H+ + O-Phospho-L-homoserine  (cytosol)
   Genes: MSMEG_4955
   KEGG R01771

21. O-phospho-L-homoserine phosphate-lyase (adding water;L-threonine-forming) (rxn01069_c0), EC 4.2.3.1, 4.2.99.2
   H2O + O-Phospho-L-homoserine -> Phosphate + L-Threonine  (cytosol)
   Genes: MSMEG_4956
   KEGG R01466

22. L-threonine ammonia-lyase (2-oxobutanoate-forming) (rxn00737_c0), EC 4.3.1.19
   L-Threonine -> NH3 + 2-Oxobutyrate  (cytosol)
   Genes: MSMEG_3532 or MSMEG_3183
   KEGG R00996

23. O-phospho-L-serine phosphohydrolase (rxn00420_c0), EC 3.1.3.3
   H2O + phosphoserine -> Phosphate + L-Serine  (cytosol)
   Genes: MSMEG_6173 and MSMEG_4704 and MSMEG_0949 and MSMEG_2321 and MSMEG_1041 and MSMEG_3517
   KEGG R00582

24. L-cystathionine cysteine-lyase (deaminating; 2-oxobutanoate-forming) (rxn00742_c0), EC 4.4.1.1
   H2O + Cystathionine -> NH3 + L-Cysteine + 2-Oxobutyrate  (cytosol)
   Genes: MSMEG_2394 and MSMEG_5265
   KEGG R01001

25. choline dehydrogenase (rxn10770_c0), EC 1.1.1.1
   NAD + Choline <-> NADH + H+ + Betaine aldehyde  (cytosol)
   Genes: MSMEG_5305 and MSMEG_0281 and MSMEG_3444 and MSMEG_3431 and MSMEG_0526 and MSMEG_3375 and MSMEG_3432
   KEGG R08557

26. p-cumic alcohol:NAD+ oxidoreductase (rxn01867_c0), EC 1.2.1.8
   H2O + NAD + Betaine aldehyde -> NADH + 2 H+ + BET  (cytosol)
   Genes: MSMEG_1461
   KEGG R02565

27. p-Cumic alcohol:NADP+ oxidoreductase (rxn01868_c0), EC 1.2.1.8
   H2O + NADP + Betaine aldehyde -> NADPH + 2 H+ + BET  (cytosol)
   Genes: MSMEG_1461
   KEGG R02566

Genes: MSMEG_1461, MSMEG_3440, MSMEG_1735, MSMEG_0903, MSMEG_3642, MSMEG_3648, MSMEG_6257, MSMEG_2528, MSMEG_5249, MSMEG_0791, MSMEG_6264, MSMEG_0665, MSMEG_2526, MSMEG_3847, MSMEG_4957, MSMEG_0894, MSMEG_6256, MSMEG_3532, MSMEG_3183, MSMEG_6299, MSMEG_4955, MSMEG_6173, MSMEG_4704, MSMEG_0949, MSMEG_2321, MSMEG_1041, MSMEG_3517, MSMEG_4956, MSMEG_3422, MSMEG_6115, MSMEG_6126, MSMEG_0604, MSMEG_2550, MSMEG_2496, MSMEG_2378, MSMEG_2529, MSMEG_4278, MSMEG_2394, MSMEG_5265, MSMEG_4454, MSMEG_5305, MSMEG_0281, MSMEG_3444, MSMEG_3431, MSMEG_0526, MSMEG_3375, MSMEG_3432, MSMEG_3221, MSMEG_3220, MSMEG_5684